A KEGG organism pathway
Organism: Parabacteroides johnsonii (Prokaryotes > Bacteria > Bacteroidota > Parabacteroides)
The steps and any description are KEGG's general ones. This genome's genes are matched to them by orthology.

## Reaction sequence 1
Step 1: IMP => Xanthosine 5'-phosphate. IMP + NAD+ + H2O <=> Xanthosine 5'-phosphate + NADH + H+ (R01130, EC 1.1.1.205). Catalysed by IMP dehydrogenase: LK449_03110, guaB (LK449_14025).
Step 2: Xanthosine 5'-phosphate => GMP. ATP + Xanthosine 5'-phosphate + Ammonia <=> AMP + Diphosphate + GMP (R01230, EC 6.3.5.2). Catalysed by GMP synthase (glutamine-hydrolysing): guaA (LK449_10000), guaA (LK449_10005). Alternatively: ATP + Xanthosine 5'-phosphate + L-Glutamine + H2O <=> AMP + Diphosphate + GMP + L-Glutamate (R01231, EC 6.3.5.2). Catalysed by GMP synthase (glutamine-hydrolysing): guaA.
Step 3: GMP <=> GDP. ATP + GMP <=> ADP + GDP (R00332, EC 2.7.4.8). Catalysed by guanylate kinase: gmk (LK449_09930).
Step 4: GDP <=> GTP. ATP + GDP <=> ADP + GTP (R00330, EC 2.7.4.6). Catalysed by nucleoside-diphosphate kinase: ndk (LK449_10470).

## Reaction sequence 2
Step 1: IMP => N6-(1,2-Dicarboxyethyl)-AMP. GTP + IMP + L-Aspartate <=> GDP + Orthophosphate + N6-(1,2-Dicarboxyethyl)-AMP (R01135, EC 6.3.4.4). Catalysed by adenylosuccinate synthase: LK449_12795.
Step 2: N6-(1,2-Dicarboxyethyl)-AMP => AMP. N6-(1,2-Dicarboxyethyl)-AMP <=> Fumarate + AMP (R01083, EC 4.3.2.2). Catalysed by adenylosuccinate lyase: purB (LK449_00525).
Step 3: AMP <=> ADP. ATP + AMP <=> 2 ADP (R00127, EC 2.7.4.3). Catalysed by adenylate kinase: LK449_10945; adenylate kinase: LK449_02685.
Step 4: ADP <=> ATP. ATP + NDP <=> ADP + Nucleoside triphosphate (R00331, EC 2.7.4.6). Catalysed by nucleoside-diphosphate kinase: ndk.

## Reaction sequence 3 (genes listed for only part of it)
Step 1: 5-Phospho-alpha-D-ribose 1-diphosphate + L-Glutamine => 5-Phosphoribosylamine. 5-Phosphoribosylamine + Diphosphate + L-Glutamate <=> L-Glutamine + 5-Phospho-alpha-D-ribose 1-diphosphate + H2O (R01072, EC 2.4.2.14). Catalysed by amidophosphoribosyltransferase: LK449_08725, LK449_09395.
Step 2: 5-Phosphoribosylamine => 5'-Phosphoribosylglycinamide. ATP + 5-Phosphoribosylamine + Glycine <=> ADP + Orthophosphate + 5'-Phosphoribosylglycinamide (R04144, EC 6.3.4.13). Catalysed by phosphoribosylamine---glycine ligase: purD (LK449_16945).
Step 3: 5'-Phosphoribosylglycinamide => 5'-Phosphoribosyl-N-formylglycinamide. 10-Formyltetrahydrofolate + 5'-Phosphoribosylglycinamide <=> Tetrahydrofolate + 5'-Phosphoribosyl-N-formylglycinamide (R04325, EC 2.1.2.2). Catalysed by phosphoribosylglycinamide formyltransferase 1: purN (LK449_17290). Alternatively: Formate + ATP + 5'-Phosphoribosylglycinamide <=> ADP + Orthophosphate + 5'-Phosphoribosyl-N-formylglycinamide (R06974, EC 6.3.1.21). Catalysed by phosphoribosylglycinamide formyltransferase 2: purT (LK449_00725).
Step 4: 5'-Phosphoribosyl-N-formylglycinamide => 2-(Formamido)-N1-(5'-phosphoribosyl)acetamidine. ATP + 5'-Phosphoribosyl-N-formylglycinamide + L-Glutamine + H2O <=> ADP + Orthophosphate + 2-(Formamido)-N1-(5'-phosphoribosyl)acetamidine + L-Glutamate (R04463, EC 6.3.5.3). Catalysed by phosphoribosylformylglycinamidine synthase: purL (LK449_14580).
Step 5: 2-(Formamido)-N1-(5'-phosphoribosyl)acetamidine => Aminoimidazole ribotide. ATP + 2-(Formamido)-N1-(5'-phosphoribosyl)acetamidine <=> ADP + Orthophosphate + Aminoimidazole ribotide (R04208, EC 6.3.3.1). Catalysed by phosphoribosylformylglycinamidine cyclo-ligase: LK449_02795.
Step 6: Aminoimidazole ribotide => 5-Carboxyamino-1-(5-phospho-D-ribosyl)imidazole. Reaction R07404. No gene is listed for this step.
Step 7: 5-Carboxyamino-1-(5-phospho-D-ribosyl)imidazole <=> 1-(5-Phospho-D-ribosyl)-5-amino-4-imidazolecarboxylate (R07405, EC 5.4.99.18). Catalysed by 5-(carboxyamino)imidazole ribonucleotide mutase: purE (LK449_16130).
Step 8: 1-(5-Phospho-D-ribosyl)-5-amino-4-imidazolecarboxylate <=> 1-(5'-Phosphoribosyl)-5-amino-4-(N-succinocarboxamide)-imidazole. ATP + 1-(5-Phospho-D-ribosyl)-5-amino-4-imidazolecarboxylate + L-Aspartate <=> ADP + Orthophosphate + 1-(5'-Phosphoribosyl)-5-amino-4-(N-succinocarboxamide)-imidazole (R04591, EC 6.3.2.6). Catalysed by phosphoribosylaminoimidazole-succinocarboxamide synthase: LK449_03050.
Step 9: 1-(5'-Phosphoribosyl)-5-amino-4-(N-succinocarboxamide)-imidazole <=> 1-(5'-Phosphoribosyl)-5-amino-4-imidazolecarboxamide. 1-(5'-Phosphoribosyl)-5-amino-4-(N-succinocarboxamide)-imidazole <=> Fumarate + 1-(5'-Phosphoribosyl)-5-amino-4-imidazolecarboxamide (R04559, EC 4.3.2.2). Catalysed by adenylosuccinate lyase: purB.
Step 10: 1-(5'-Phosphoribosyl)-5-amino-4-imidazolecarboxamide => 1-(5'-Phosphoribosyl)-5-formamido-4-imidazolecarboxamide. 10-Formyltetrahydrofolate + 1-(5'-Phosphoribosyl)-5-amino-4-imidazolecarboxamide <=> Tetrahydrofolate + 1-(5'-Phosphoribosyl)-5-formamido-4-imidazolecarboxamide (R04560, EC 2.1.2.3). Catalysed by phosphoribosylaminoimidazolecarboxamide formyltransferase / IMP cyclohydrolase: LK449_04895, purH (LK449_10290).
Step 11: 1-(5'-Phosphoribosyl)-5-formamido-4-imidazolecarboxamide <=> IMP. IMP + H2O <=> 1-(5'-Phosphoribosyl)-5-formamido-4-imidazolecarboxamide (R01127, EC 3.5.4.10). Catalysed by phosphoribosylaminoimidazolecarboxamide formyltransferase / IMP cyclohydrolase: LK449_04895, purH.

## Reaction sequence 4
Step 1: ADP => dADP. dADP + Thioredoxin disulfide + H2O <=> Thioredoxin + ADP (R02017, EC 1.17.4.1). Catalysed by ribonucleoside-diphosphate reductase alpha chain: LK449_01045.
Step 2: dADP <=> dATP. ATP + dADP <=> ADP + dATP (R01137, EC 2.7.4.6). Catalysed by nucleoside-diphosphate kinase: ndk.
Step 3: New starting compound: GDP => dGDP. dGDP + Thioredoxin disulfide + H2O <=> GDP + Thioredoxin (R02019, EC 1.17.4.1). Catalysed by ribonucleoside-diphosphate reductase alpha chain: LK449_01045.
Step 4: dGDP <=> dGTP. ATP + dGDP <=> ADP + dGTP (R01857, EC 2.7.4.6). Catalysed by nucleoside-diphosphate kinase: ndk.
Step 5: New starting compound: CDP => dCDP. dCDP + Thioredoxin disulfide + H2O <=> Thioredoxin + CDP (R02024, EC 1.17.4.1). Catalysed by ribonucleoside-diphosphate reductase alpha chain: LK449_01045.
Step 6: dCDP => dCTP. ATP + dCDP <=> ADP + dCTP (R02326, EC 2.7.4.6). Catalysed by nucleoside-diphosphate kinase: ndk.
Step 7: New starting compound: UDP => dUDP. dUDP + Thioredoxin disulfide + H2O <=> Thioredoxin + UDP (R02018, EC 1.17.4.1). Catalysed by ribonucleoside-diphosphate reductase alpha chain: LK449_01045.
Step 8: dUDP => dUTP. ATP + dUDP <=> ADP + dUTP (R02331, EC 2.7.4.6). Catalysed by nucleoside-diphosphate kinase: ndk.

## Reaction sequence 5 (genes listed for only part of it)
Step 1: AMP => IMP. Reaction R00181. No gene is listed for this step.
Step 2: IMP => Inosine. IMP + H2O <=> Inosine + Orthophosphate (R01126, EC 3.1.3.5). Catalysed by 5'/3'-nucleotidase: surE (LK449_14845).
Step 3: From the substrate of step 1: AMP => Adenosine. AMP + H2O <=> Adenosine + Orthophosphate (R00183, EC 3.1.3.5). Catalysed by 5'/3'-nucleotidase: surE.
Step 4: Adenosine => Inosine. Adenosine + H2O <=> Inosine + Ammonia (R01560, EC 3.5.4.4). Catalysed by purine-nucleoside/S-methyl-5'-thioadenosine phosphorylase / adenosine deaminase: pgeF (LK449_10935).
Step 5: Inosine <=> Hypoxanthine. Inosine + Orthophosphate <=> Hypoxanthine + alpha-D-Ribose 1-phosphate (R01863, EC 2.4.2.1). Catalysed by purine-nucleoside phosphorylase: LK449_09535; purine-nucleoside/S-methyl-5'-thioadenosine phosphorylase / adenosine deaminase: pgeF.
Step 6: Hypoxanthine => Xanthine. Reaction R01768 or R01769. No gene is listed for this step.
Step 7: Xanthine => Urate. Reaction R02103 or R02107. No gene is listed for this step.

## Reaction sequence 6 (genes listed for only part of it)
Step 1: GMP => Guanosine. GMP + H2O <=> Guanosine + Orthophosphate (R01227, EC 3.1.3.5). Catalysed by 5'/3'-nucleotidase: surE.
Step 2: Guanosine <=> Guanine. Guanosine + Orthophosphate <=> Guanine + alpha-D-Ribose 1-phosphate (R02147, EC 2.4.2.1). Catalysed by purine-nucleoside phosphorylase: LK449_09535; purine-nucleoside/S-methyl-5'-thioadenosine phosphorylase / adenosine deaminase: pgeF.
Step 3: Guanine => Xanthine. Guanine + H2O <=> Xanthine + Ammonia (R01676, EC 3.5.4.3). Catalysed by guanine deaminase: guaD (LK449_07575).
Step 4: Xanthine => Urate. Reaction R02103 or R02107. No gene is listed for this step.

## Further reactions
  D-Ribose 5-phosphate => 5-Phospho-alpha-D-ribose 1-diphosphate. ATP + D-Ribose 5-phosphate <=> AMP + 5-Phospho-alpha-D-ribose 1-diphosphate (R01049, EC 2.7.6.1). Catalysed by ribose-phosphate pyrophosphokinase: LK449_00795.
  AMP => Adenine. AMP + H2O <=> Adenine + D-Ribose 5-phosphate (R00182, EC 3.2.2.4). Catalysed by AMP nucleosidase: LK449_07530.
  Hypoxanthine => IMP. IMP + Diphosphate <=> Hypoxanthine + 5-Phospho-alpha-D-ribose 1-diphosphate (R01132, EC 2.4.2.8). Catalysed by hypoxanthine phosphoribosyltransferase: hpt (LK449_10950).
  Adenine <=> Deoxyadenosine. Deoxyadenosine + Orthophosphate <=> Adenine + 2-Deoxy-D-ribose 1-phosphate (R02557, EC 2.4.2.1). Catalysed by purine-nucleoside phosphorylase: LK449_09535.
  dAMP <=> dADP. ATP + dAMP <=> ADP + dADP (R01547, EC 2.7.4.3). Catalysed by adenylate kinase: LK449_10945; adenylate kinase: LK449_02685.
  dAMP <=> Deoxyadenosine. dAMP + H2O <=> Deoxyadenosine + Orthophosphate (R02088, EC 3.1.3.5). Catalysed by 5'/3'-nucleotidase: surE.
  Deoxyinosine <=> Hypoxanthine. Deoxyinosine + Orthophosphate <=> Hypoxanthine + 2-Deoxy-D-ribose 1-phosphate (R02748, EC 2.4.2.1). Catalysed by purine-nucleoside phosphorylase: LK449_09535.
  Adenosine <=> Adenine. Adenosine + Orthophosphate <=> Adenine + alpha-D-Ribose 1-phosphate (R01561, EC 2.4.2.1). Catalysed by purine-nucleoside phosphorylase: LK449_09535; purine-nucleoside/S-methyl-5'-thioadenosine phosphorylase / adenosine deaminase: pgeF.
  Xanthine => Xanthosine 5'-phosphate. Xanthosine 5'-phosphate + Diphosphate <=> Xanthine + 5-Phospho-alpha-D-ribose 1-diphosphate (R02142, EC 2.4.2.22, 2.4.2.8). Catalysed by hypoxanthine phosphoribosyltransferase: hpt; xanthine phosphoribosyltransferase: xpt (LK449_10650).
  Xanthosine 5'-phosphate => Xanthosine. Xanthosine 5'-phosphate + H2O <=> Xanthosine + Orthophosphate (R02719, EC 3.1.3.5). Catalysed by 5'/3'-nucleotidase: surE.
  Xanthosine <=> Xanthine. Xanthosine + Orthophosphate <=> Xanthine + alpha-D-Ribose 1-phosphate (R02297, EC 2.4.2.1). Catalysed by purine-nucleoside phosphorylase: LK449_09535.
  3',5'-Cyclic AMP => AMP. 3',5'-Cyclic AMP + H2O <=> AMP (R00191, EC 3.1.4.53). Catalysed by 3',5'-cyclic-AMP phosphodiesterase: LK449_01525.
  ATP => dATP. ATP + Formate <=> dATP + CO2 + H2O (R11634, EC 1.1.98.6). Catalysed by ribonucleoside-triphosphate reductase (formate): LK449_18365.
  Guanine => GMP. GMP + Diphosphate <=> Guanine + 5-Phospho-alpha-D-ribose 1-diphosphate (R01229, EC 2.4.2.22, 2.4.2.8). Catalysed by hypoxanthine phosphoribosyltransferase: hpt; xanthine phosphoribosyltransferase: xpt.
  dGTP => dGMP. dGTP + H2O <=> dGMP + Diphosphate (R01855, EC 3.6.1.-). Catalysed by XTP/dITP diphosphohydrolase: LK449_16640.
  dGMP <=> Deoxyguanosine. dGMP + H2O <=> Deoxyguanosine + Orthophosphate (R01968, EC 3.1.3.5). Catalysed by 5'/3'-nucleotidase: surE.
  dGMP <=> dGDP. ATP + dGMP <=> ADP + dGDP (R02090, EC 2.7.4.8). Catalysed by guanylate kinase: gmk.
  N6-Succino-2-amino-2'-deoxyadenylate => dZMP. N6-Succino-2-amino-2'-deoxyadenylate <=> dZMP + Fumarate (R12851, EC 4.3.2.2). Catalysed by adenylosuccinate lyase: purB.
  dZMP => dZDP. dZMP + ATP <=> dZDP + ADP (R12852, EC 2.7.4.8). Catalysed by guanylate kinase: gmk.
  dZDP => dZTP. dZDP + ATP <=> dZTP + ADP (R12853, EC 2.7.4.6). Catalysed by nucleoside-diphosphate kinase: ndk.
  Deoxyguanosine <=> Guanine. Deoxyguanosine + Orthophosphate <=> Guanine + 2-Deoxy-D-ribose 1-phosphate (R01969, EC 2.4.2.1). Catalysed by purine-nucleoside phosphorylase: LK449_09535.
  dGTP => Deoxyguanosine. dGTP + H2O <=> Deoxyguanosine + Triphosphate (R01856, EC 3.1.5.1). Catalysed by dGTPase: dgt (LK449_15330).
  GTP => Guanosine 3'-diphosphate 5'-triphosphate. ATP + GTP <=> AMP + Guanosine 3'-diphosphate 5'-triphosphate (R00429, EC 2.7.6.5). Catalysed by GTP diphosphokinase / guanosine-3',5'-bis(diphosphate) 3'-diphosphatase: LK449_12175, LK449_14680.
  Guanosine 3',5'-bis(diphosphate) <=> GDP. Guanosine 3',5'-bis(diphosphate) + H2O <=> GDP + Diphosphate (R00336, EC 3.1.7.2). Catalysed by GTP diphosphokinase / guanosine-3',5'-bis(diphosphate) 3'-diphosphatase: LK449_12175, LK449_14680.
  GTP => dGTP. GTP + Formate <=> dGTP + CO2 + H2O (R11633, EC 1.1.98.6). Catalysed by ribonucleoside-triphosphate reductase (formate): LK449_18365.
  IDP <=> ITP. ATP + IDP <=> ADP + ITP (R00722, EC 2.7.4.6). Catalysed by nucleoside-diphosphate kinase: ndk.
  ITP => IMP. ITP + H2O <=> IMP + Diphosphate (R00720, EC 3.6.1.66). Catalysed by XTP/dITP diphosphohydrolase: LK449_16640.
  alpha-D-Ribose 1-phosphate <=> D-Ribose 5-phosphate (R01057, EC 5.4.2.2). Catalysed by phosphoglucomutase: LK449_02820.
  XTP => Xanthosine 5'-phosphate. XTP + H2O <=> Xanthosine 5'-phosphate + Diphosphate (R02720, EC 3.6.1.66). Catalysed by XTP/dITP diphosphohydrolase: LK449_16640.
  dIDP <=> dITP. ATP + dIDP <=> ADP + dITP (R03530, EC 2.7.4.6). Catalysed by nucleoside-diphosphate kinase: ndk.
  dITP => 2'-Deoxyinosine 5'-phosphate. dITP + H2O <=> 2'-Deoxyinosine 5'-phosphate + Diphosphate (R03531, EC 3.6.1.66). Catalysed by XTP/dITP diphosphohydrolase: LK449_16640.
  3'-AMP => Adenosine. 3'-AMP + H2O <=> Adenosine + Orthophosphate (R01562, EC 3.1.3.6). Catalysed by 5'/3'-nucleotidase: surE.
  Guanosine 3'-phosphate => Guanosine. Guanosine 3'-phosphate + H2O <=> Guanosine + Orthophosphate (R02148, EC 3.1.3.6). Catalysed by 5'/3'-nucleotidase: surE.
  Sulfate => Adenylyl sulfate. ATP + Sulfate <=> Diphosphate + Adenylyl sulfate (R00529, EC 2.7.7.4). Catalysed by sulfate adenylyltransferase subunit 1: cysN (LK449_06715); sulfate adenylyltransferase subunit 2: cysD (LK449_06710).
  Adenylyl sulfate => 3'-Phosphoadenylyl sulfate. ATP + Adenylyl sulfate <=> ADP + 3'-Phosphoadenylyl sulfate (R00509, EC 2.7.1.25). Catalysed by adenylylsulfate kinase: cysC (LK449_06705).

Name of this pathway: Purine metabolism - Parabacteroides johnsonii
KEGG pathway pjo00230
Class: Metabolism > Nucleotide metabolism

## Modules complete in this genome
  Adenine ribonucleotide biosynthesis, IMP => ADP,ATP (M00049)
  Guanine ribonucleotide biosynthesis, IMP => GDP,GTP (M00050)
  PRPP biosynthesis, ribose-5P => PRPP (M00005)
